Organism: Desulfarculus baarsii DSM 2075. Proteins placed by automatic annotation (unreviewed entries).

Member: phenylacetate--CoA ligase (EC 6.2.1.30). Genes: Deba_0425 (E1QE13), Deba_0853 (E1QF87)
  2-phenylacetate + ATP + CoA = phenylacetyl-CoA + AMP + diphosphate [RHEA:20956]

Pathway: phenylacetate degradation (aromatic compound metabolism) in Desulfarculus baarsii DSM 2075.
